(R)-pantothenate biosynthesis in Loktanella salsilacus

Class: Cofactor biosynthesis. Proteins placed by automatic annotation (unreviewed entries).

Sub-pathway: (R)-pantoate from 3-methyl-2-oxobutanoate
Step 1 of 2: 3-methyl-2-oxobutanoate hydroxymethyltransferase (EC 2.1.2.11). Genes: panB (SAMN04488004_11639, A0A1I4H895)
  (6R)-5,10-methylene-5,6,7,8-tetrahydrofolate + 3-methyl-2-oxobutanoate + H2O = 2-dehydropantoate + (6S)-5,6,7,8-tetrahydrofolate [RHEA:11824]

Sub-pathway: (R)-pantothenate from (R)-pantoate and beta-alanine
Step 1 of 1: pantoate--beta-alanine ligase (AMP-forming) (EC 6.3.2.1). Genes: panC (SAMN04488004_11640, A0A1I4H6Q5)
  (R)-pantoate + beta-alanine + ATP = (R)-pantothenate + AMP + diphosphate + H(+) [RHEA:10912]
